# ZNF398
Organism: Homo sapiens

Predicted complexes listed under this subunit:
ZNF746, ZNF783, ZNF398, ZNF212, ZNF777 [hu.MAP3]